Valine, leucine and isoleucine degradation in Amphritea atlantica DSM 18887
Subsystem of EMBL GEMs Amphritea atlantica DSM 18887, a genome-scale metabolic model of Amphritea atlantica DSM 18887. It holds 5 reactions and 2 genes.
The model file names no subsystems; reactions are grouped by the subsystem or pathway that their identifiers have in BiGG, VMH, KEGG or MetaCyc, so a group may be only a fragment of its pathway.

1. 3-hydroxyacyl-CoA dehydratase (3-hydroxyisobutyryl-CoA) (mitochondria), EC 4.2.1.17
   H2O + 2-Methylprop-2-enoyl-CoA => (S)-3-Hydroxyisobutyryl-CoA  (cytosol)

2. 2 Methylprop 2 enoyl CoA  2 Methylbut 2 enoyl CoA, EC 4.2.1.17
   H2O + Trans-2-Methylbut-2-enoyl-CoA <=> (S)-3-Hydroxy-2-methylbutyryl-CoA  (cytosol)
   Genes: WP_091360121.1

3. 3 hydroxyacyl CoA dehydrogenase  2 Methylacetoacetyl CoA, EC 1.1.1.35
   Nicotinamide adenine dinucleotide + (S)-3-Hydroxy-2-methylbutyryl-CoA <=> H+ + Nicotinamide adenine dinucleotide - reduced + 2-Methyl-3-acetoacetyl-CoA  (cytosol)

4. 2-Methylacetyl-CoA thiolase, EC 2.3.1.9
   Coenzyme A + 2-Methyl-3-acetoacetyl-CoA => Acetyl-CoA + Propanoyl-CoA  (cytosol)
   Genes: WP_091361603.1

5. 2-oxoisovalerate dehydrogenase (acylating; 3-methyl-2-oxopentanoate), EC 1.2.1.25
   (S)-3-Methyl-2-oxopentanoate + Coenzyme A + Nicotinamide adenine dinucleotide => CO2 + Nicotinamide adenine dinucleotide - reduced + 2-Methylbutanoyl-CoA  (cytosol)